AGORA2 Eubacterium oxidoreducens DSM 3217: Fatty acid synthesis
Organism: Eubacterium oxidoreducens DSM 3217
98 reactions and 10 genes.

1. 3-oxoacyl-[acyl-carrier-protein] synthase (n-C10:0) (3OAS100), EC 2.3.1.41
   H+ + Malonyl-[acyl-carrier protein] + Octanoyl-ACP (n-C8:0ACP) -> 3-Oxodecanoyl-[acyl-carrier protein] + acyl carrier protein + CO2  (cytosol)
   Genes: BLS20_RS06900 and BLS20_RS07085
   MetaNetX MNXR81380

2. 3-oxoacyl-[acyl-carrier-protein] reductase (n-C10:0) (3OAR100), EC 1.1.1.100
   3-Oxodecanoyl-[acyl-carrier protein] + H+ + NADPH <-> (R)-3-Hydroxydecanoyl-[acyl-carrier protein] + NADP+  (cytosol)
   Genes: BLS20_RS05725 or BLS20_RS08130 or BLS20_RS12430 or BLS20_RS07090
   MetaNetX MNXR68183

3. 10-methyl-undecanoyl-ACPmalonyl-[acyl-carrier-protein] C-acyltransferase (decarboxylating) (3OAS10M11), EC 2.3.1.41
   10-methyl-undecanoyl-ACP + H+ + Malonyl-[acyl-carrier protein] -> 12-methyl-3-oxo-tridecanoyl-ACP + acyl carrier protein + CO2  (cytosol)
   Genes: BLS20_RS06900 and BLS20_RS07085
   MetaNetX MNXR47572

4. 12-methyl-3-oxo-tridecanoyl-ACPNADP+ oxidoreductase (3OAR12M13), EC 1.1.1.100
   12-methyl-3-oxo-tridecanoyl-ACP + H+ + NADPH <-> 12-methyl-3-hydroxy-tridecanoyl-ACP + NADP+  (cytosol)
   Genes: BLS20_RS05725 or BLS20_RS12430 or BLS20_RS07090 or BLS20_RS08130
   MetaNetX MNXR27700

5. 3-oxoacyl-[acyl-carrier-protein] synthase (n-C12:0) (3OAS120), EC 2.3.1.41
   Decanoyl-ACP (n-C10:0ACP) + H+ + Malonyl-[acyl-carrier protein] -> 3-Oxododecanoyl-[acyl-carrier protein] + acyl carrier protein + CO2  (cytosol)
   Genes: BLS20_RS06900 and BLS20_RS07085
   MetaNetX MNXR81381

6. 3-oxoacyl-[acyl-carrier-protein] reductase (n-C12:0) (3OAR120), EC 1.1.1.100
   3-Oxododecanoyl-[acyl-carrier protein] + H+ + NADPH <-> (R)-3-Hydroxydodecanoyl-[acyl-carrier protein] + NADP+  (cytosol)
   Genes: BLS20_RS05725 or BLS20_RS08130 or BLS20_RS12430 or BLS20_RS07090
   MetaNetX MNXR68184

7. 12-methyl-tridecanoyl-ACPmalonyl-[acyl-carrier-protein] C-acyltransferase (decarboxylating) (3OAS12M13), EC 2.3.1.41
   12-methyl-tridecanoyl-ACP + H+ + Malonyl-[acyl-carrier protein] -> 14-methyl-3-oxo-pentadecanoyl-ACP + acyl carrier protein + CO2  (cytosol)
   Genes: BLS20_RS07085 and BLS20_RS06900
   MetaNetX MNXR47573

8. 14-methyl-3-oxo-pentadecanoyl-ACPNADP+ oxidoreductase (3OAR14M15), EC 1.1.1.100
   14-methyl-3-oxo-pentadecanoyl-ACP + H+ + NADPH <-> 14-methyl-3-hydroxy-pentadecanoyl-ACP + NADP+  (cytosol)
   Genes: BLS20_RS12430 or BLS20_RS07090 or BLS20_RS08130 or BLS20_RS05725
   MetaNetX MNXR27704

9. 3-oxoacyl-[acyl-carrier-protein] synthase (n-C14:0) (3OAS140), EC 2.3.1.41
   Dodecanoyl-ACP (n-C12:0ACP) + H+ + Malonyl-[acyl-carrier protein] -> 3-Oxotetradecanoyl-[acyl-carrier protein] + acyl carrier protein + CO2  (cytosol)
   Genes: BLS20_RS07085 and BLS20_RS06900
   MetaNetX MNXR81382

10. 3-oxoacyl-[acyl-carrier-protein] reductase (n-C14:0) (3OAR140), EC 1.1.1.100
   3-Oxotetradecanoyl-[acyl-carrier protein] + H+ + NADPH <-> (R)-3-Hydroxytetradecanoyl-[acyl-carrier protein] + NADP+  (cytosol)
   Genes: BLS20_RS05725 or BLS20_RS12430 or BLS20_RS07090 or BLS20_RS08130
   MetaNetX MNXR68185

11. 3-oxoacyl-[acyl-carrier-protein] synthase (n-C16:0) (3OAS160), EC 2.3.1.41
   H+ + Malonyl-[acyl-carrier protein] + Myristoyl-ACP (n-C14:0ACP) -> 3-Oxohexadecanoyl-[acyl-carrier protein] + acyl carrier protein + CO2  (cytosol)
   Genes: BLS20_RS06900 and BLS20_RS07085
   MetaNetX MNXR81383

12. 3-oxoacyl-[acyl-carrier-protein] reductase (n-C16:0) (3OAR160), EC 1.1.1.100
   3-Oxohexadecanoyl-[acyl-carrier protein] + H+ + NADPH <-> R-3-hydroxypalmitoyl-[acyl-carrier protein] + NADP+  (cytosol)
   Genes: BLS20_RS07090 or BLS20_RS12430 or BLS20_RS08130 or BLS20_RS05725
   MetaNetX MNXR68186

13. 3-oxoacyl-[acyl-carrier-protein] synthase (n-C18:0) (3OAS180), EC 2.3.1.41
   H+ + Malonyl-[acyl-carrier protein] + Palmitoyl-ACP (n-C16:0ACP) -> 3-Oxooctadecanoyl-[acyl-carrier protein] + acyl carrier protein + CO2  (cytosol)
   Genes: BLS20_RS06900 and BLS20_RS07085
   MetaNetX MNXR79893

14. 3-oxoacyl-[acyl-carrier-protein] reductase (n-C18:0) (3OAR180), EC 1.1.1.100
   3-Oxooctadecanoyl-[acyl-carrier protein] + H+ + NADPH <-> (R)-3-Hydroxyoctadecanoyl-[acyl-carrier protein] + NADP+  (cytosol)
   Genes: BLS20_RS05725 or BLS20_RS08130 or BLS20_RS12430 or BLS20_RS07090
   MetaNetX MNXR27735

15. 2-methylpropionyl-ACPmalonyl-[acyl-carrier-protein] C-acyltransferase (decarboxylating) (3OAS2M3), EC 2.3.1.41
   2-methylpropionyl-ACP,isobutyryl-ACP + H+ + Malonyl-[acyl-carrier protein] -> 4-methyl-3-oxo-pentanoyl-ACP + acyl carrier protein + CO2  (cytosol)
   Genes: BLS20_RS06900 and BLS20_RS07085
   MetaNetX MNXR47568

16. 4-methyl-3-oxo-pentanoyl-ACPNADP+ oxidoreductase (3OAR4M5), EC 1.1.1.100
   4-methyl-3-oxo-pentanoyl-ACP + H+ + NADPH <-> 4-methyl-3-hydroxy-pentanoyl-ACP + NADP+  (cytosol)
   Genes: BLS20_RS08130 or BLS20_RS07090 or BLS20_RS12430 or BLS20_RS05725
   MetaNetX MNXR27684

17. 3-methylbutanoyl-ACPmalonyl-[acyl-carrier-protein] C-acyltransferase (decarboxylating) (3OAS3M4), EC 2.3.1.41
   3-methylbutanoyl-ACP,isovaleryl-ACP + H+ + Malonyl-[acyl-carrier protein] -> 5-methyl-3-oxo-hexanoyl-ACP + acyl carrier protein + CO2  (cytosol)
   Genes: BLS20_RS06900 and BLS20_RS07085
   MetaNetX MNXR47561

18. 5-methyl-3-oxo-hexanoyl-ACPNADP+ oxidoreductase (3OAR5M6), EC 1.1.1.100
   5-methyl-3-oxo-hexanoyl-ACP + H+ + NADPH <-> 5-methyl-3-hydroxy-hexanoyl-ACP + NADP+  (cytosol)
   Genes: BLS20_RS05725 or BLS20_RS07090 or BLS20_RS12430 or BLS20_RS08130
   MetaNetX MNXR27659

19. 5-methyl-3-hydroxy-hexanoyl-ACP hydro-lyase (3HAD5M6), EC 4.2.1.59
   5-methyl-3-hydroxy-hexanoyl-ACP -> 5-methyl-trans-hex-2-enoyl-ACP + H2O  (cytosol)
   MetaNetX MNXR27660

20. 5-methyl-trans-hex-2-enoyl-ACPNAD+ oxidoreductase (A-specific) (EAR5M6x), EC 1.3.1.9
   5-methyl-trans-hex-2-enoyl-ACP + H+ + NADH -> 5-methyl-hexanoyl-ACP + NAD+  (cytosol)
   MetaNetX MNXR27713

21. 5-methyl-hexanoyl-ACPmalonyl-[acyl-carrier-protein] C-acyltransferase (decarboxylating) (3OAS5M6), EC 2.3.1.41
   5-methyl-hexanoyl-ACP + H+ + Malonyl-[acyl-carrier protein] -> 7-methyl-3-oxo-octanoyl-ACP + acyl carrier protein + CO2  (cytosol)
   Genes: BLS20_RS07085 and BLS20_RS06900
   MetaNetX MNXR47562

22. 7-methyl-3-oxo-octanoyl-ACPNADP+ oxidoreductase (3OAR7M8), EC 1.1.1.100
   7-methyl-3-oxo-octanoyl-ACP + H+ + NADPH <-> 7-methyl-3-hydroxy-octanoyl-ACP + NADP+  (cytosol)
   Genes: BLS20_RS07090 or BLS20_RS12430 or BLS20_RS08130 or BLS20_RS05725
   MetaNetX MNXR27663

23. 7-methyl-3-hydroxy-octanoyl-ACP hydro-lyase (3HAD7M8), EC 4.2.1.59
   7-methyl-3-hydroxy-octanoyl-ACP -> 7-methyl-trans-oct-2-enoyl-ACP + H2O  (cytosol)
   MetaNetX MNXR27664

24. 7-methyl-trans-oct-2-enoyl-ACPNAD+ oxidoreductase (A-specific) (EAR7M8x), EC 1.3.1.9
   7-methyl-trans-oct-2-enoyl-ACP + H+ + NADH -> 7-methyl-octanoyl-ACP + NAD+  (cytosol)
   MetaNetX MNXR27714

25. 7-methyl-octanoyl-ACPmalonyl-[acyl-carrier-protein] C-acyltransferase (decarboxylating) (3OAS7M8), EC 2.3.1.41
   7-methyl-octanoyl-ACP + H+ + Malonyl-[acyl-carrier protein] -> 9-methyl-3-oxo-decanoyl-ACP + acyl carrier protein + CO2  (cytosol)
   Genes: BLS20_RS07085 and BLS20_RS06900
   MetaNetX MNXR47563

26. 9-methyl-3-oxo-decanoyl-ACPNADP+ oxidoreductase (3OAR9M10), EC 1.1.1.100
   9-methyl-3-oxo-decanoyl-ACP + H+ + NADPH <-> 9-methyl-3-hydroxy-decanoyl-ACP + NADP+  (cytosol)
   Genes: BLS20_RS05725 or BLS20_RS07090 or BLS20_RS12430 or BLS20_RS08130
   MetaNetX MNXR27667

27. 9-methyl-3-hydroxy-decanoyl-ACP hydro-lyase (3HAD9M10), EC 4.2.1.59
   9-methyl-3-hydroxy-decanoyl-ACP -> 9-methyl-trans-dec-2-enoyl-ACP + H2O  (cytosol)
   MetaNetX MNXR27668

28. 9-methyl-trans-dec-2-enoyl-ACPNAD+ oxidoreductase (A-specific) (EAR9M10x), EC 1.3.1.9
   9-methyl-trans-dec-2-enoyl-ACP + H+ + NADH -> 9-methyl-decanoyl-ACP + NAD+  (cytosol)
   MetaNetX MNXR27715

29. 9-methyl-decanoyl-ACPmalonyl-[acyl-carrier-protein] C-acyltransferase (decarboxylating) (3OAS9M10), EC 2.3.1.41
   9-methyl-decanoyl-ACP + H+ + Malonyl-[acyl-carrier protein] -> 11-methyl-3-oxo-dodecanoyl-ACP + acyl carrier protein + CO2  (cytosol)
   Genes: BLS20_RS07085 and BLS20_RS06900
   MetaNetX MNXR47564

30. 11-methyl-3-oxo-dodecanoyl-ACPNADP+ oxidoreductase (3OAR11M12), EC 1.1.1.100
   11-methyl-3-oxo-dodecanoyl-ACP + H+ + NADPH <-> 11-methyl-3-hydroxy-dodecanoyl-ACP + NADP+  (cytosol)
   Genes: BLS20_RS05725 or BLS20_RS07090 or BLS20_RS12430 or BLS20_RS08130
   MetaNetX MNXR27671

31. 11-methyl-3-hydroxy-dodecanoyl-ACP hydro-lyase (3HAD11M12), EC 4.2.1.59
   11-methyl-3-hydroxy-dodecanoyl-ACP -> 11-methyl-trans-dodec-2-enoyl-ACP + H2O  (cytosol)
   MetaNetX MNXR27672

32. 11-methyl-trans-dodec-2-enoyl-ACPNAD+ oxidoreductase (A-specific) (EAR11M12x), EC 1.3.1.9
   11-methyl-trans-dodec-2-enoyl-ACP + H+ + NADH -> 11-methyl-dodecanoyl-ACP + NAD+  (cytosol)
   MetaNetX MNXR27716

33. 11-methyl-dodecanoyl-ACPmalonyl-[acyl-carrier-protein] C-acyltransferase (decarboxylating) (3OAS11M12), EC 2.3.1.41
   11-methyl-dodecanoyl-ACP + H+ + Malonyl-[acyl-carrier protein] -> 13-methyl-3-oxo-tetra-decanoyl-ACP + acyl carrier protein + CO2  (cytosol)
   Genes: BLS20_RS07085 and BLS20_RS06900
   MetaNetX MNXR47565

34. 13-methyl-3-oxo-tetra-decanoyl-ACPNADP+ oxidoreductase (3OAR13M14), EC 1.1.1.100
   13-methyl-3-oxo-tetra-decanoyl-ACP + H+ + NADPH <-> 13-methyl-3-hydroxy-tetra-decanoyl-ACP + NADP+  (cytosol)
   Genes: BLS20_RS08130 or BLS20_RS12430 or BLS20_RS07090 or BLS20_RS05725
   MetaNetX MNXR27675

35. 13-methyl-3-hydroxy-tetra-decanoyl-ACP hydro-lyase (3HAD13M14), EC 4.2.1.59
   13-methyl-3-hydroxy-tetra-decanoyl-ACP -> 13-methyl-trans-tetra-dec-2-enoyl-ACP + H2O  (cytosol)
   MetaNetX MNXR27676

36. 13-methyl-trans-tetra-dec-2-enoyl-ACPNAD+ oxidoreductase (A-specific) (EAR13M14x), EC 1.3.1.9
   13-methyl-trans-tetra-dec-2-enoyl-ACP + H+ + NADH -> 13-methyl-tetra-decanoyl-ACP + NAD+  (cytosol)
   MetaNetX MNXR27717

37. 13-methyl-tetra-decanoyl-ACPmalonyl-[acyl-carrier-protein] C-acyltransferase (decarboxylating) (3OAS13M14), EC 2.3.1.41
   13-methyl-tetra-decanoyl-ACP + H+ + Malonyl-[acyl-carrier protein] -> 15-methyl-3-oxo-hexa-decanoyl-ACP + acyl carrier protein + CO2  (cytosol)
   Genes: BLS20_RS06900 and BLS20_RS07085
   MetaNetX MNXR47566

38. 15-methyl-3-oxo-hexa-decanoyl-ACPNADP+ oxidoreductase (3OAR15M16), EC 1.1.1.100
   15-methyl-3-oxo-hexa-decanoyl-ACP + H+ + NADPH <-> 15-methyl-3-hydroxy-hexa-decanoyl-ACP + NADP+  (cytosol)
   Genes: BLS20_RS05725 or BLS20_RS12430 or BLS20_RS07090 or BLS20_RS08130
   MetaNetX MNXR27679

39. 15-methyl-3-hydroxy-hexa-decanoyl-ACP hydro-lyase (3HAD15M16), EC 4.2.1.59
   15-methyl-3-hydroxy-hexa-decanoyl-ACP -> 15-methyl-trans-hexa-dec-2-enoyl-ACP + H2O  (cytosol)
   MetaNetX MNXR27680

40. 15-methyl-trans-hexa-dec-2-enoyl-ACPNAD+ oxidoreductase (A-specific) (EAR15M16x), EC 1.3.1.9
   15-methyl-trans-hexa-dec-2-enoyl-ACP + H+ + NADH -> 15-methyl-hexa-decanoyl-ACP + NAD+  (cytosol)
   MetaNetX MNXR27718

41. 4-methyl-3-oxo-hexanoyl-ACPmalonyl-[acyl-carrier-protein] C-acyltransferase (decarboxylating) (3OAS4M3O6), EC 2.3.1.41
   2-methylbutanoyl-ACP,2-methylbutyryl-ACP + H+ + Malonyl-[acyl-carrier protein] -> 4-methyl-3-oxo-hexanoyl-ACP + acyl carrier protein + CO2  (cytosol)
   Genes: BLS20_RS07085 and BLS20_RS06900
   MetaNetX MNXR47554

42. 4-methyl-3-oxo-hexanoyl-ACPNADP+ oxidoreductase (3OAR4M6), EC 1.1.1.100
   4-methyl-3-oxo-hexanoyl-ACP + H+ + NADPH <-> 4-methyl-3-hydroxy-hexanoyl-ACP + NADP+  (cytosol)
   Genes: BLS20_RS12430 or BLS20_RS07090 or BLS20_RS08130 or BLS20_RS05725
   MetaNetX MNXR27634

43. 4-methyl-3-hydroxy-hexanoyl-ACP hydro-lyase (3HAD4M6), EC 4.2.1.59
   4-methyl-3-hydroxy-hexanoyl-ACP -> 4-methyl-trans-hex-2-enoyl-ACP + H2O  (cytosol)
   MetaNetX MNXR27635

44. 4-methyl-trans-hex-2-enoyl-ACPNAD+ oxidoreductase (A-specific) (EAR4M6x), EC 1.3.1.9
   4-methyl-trans-hex-2-enoyl-ACP + H+ + NADH -> 4-methyl-hexanoyl-ACP + NAD+  (cytosol)
   MetaNetX MNXR27707

45. 4-methyl-hexanoyl-ACPmalonyl-[acyl-carrier-protein] C-acyltransferase (decarboxylating) (3OAS4M6), EC 2.3.1.41
   4-methyl-hexanoyl-ACP + H+ + Malonyl-[acyl-carrier protein] -> 6-methyl-3-oxo-octanoyl-ACP + acyl carrier protein + CO2  (cytosol)
   Genes: BLS20_RS07085 and BLS20_RS06900
   MetaNetX MNXR47555

46. 6-methyl-3-oxo-octanoyl-ACPNADP+ oxidoreductase (3OAR6M8), EC 1.1.1.100
   6-methyl-3-oxo-octanoyl-ACP + H+ + NADPH <-> 6-methyl-3-hydroxy-octanoyl-ACP + NADP+  (cytosol)
   Genes: BLS20_RS05725 or BLS20_RS07090 or BLS20_RS12430 or BLS20_RS08130
   MetaNetX MNXR27638

47. 6-methyl-3-hydroxy-octanoyl-ACP hydro-lyase (3HAD6M8), EC 4.2.1.59
   6-methyl-3-hydroxy-octanoyl-ACP -> 6-methyl-trans-oct-2-enoyl-ACP + H2O  (cytosol)
   MetaNetX MNXR27639

48. 6-methyl-trans-oct-2-enoyl-ACPNAD+ oxidoreductase (A-specific) (EAR6M8x), EC 1.3.1.9
   6-methyl-trans-oct-2-enoyl-ACP + H+ + NADH -> 6-methyl-octanoyl-ACP + NAD+  (cytosol)
   MetaNetX MNXR27708

49. 6-methyl-octanoyl-ACPmalonyl-[acyl-carrier-protein] C-acyltransferase (decarboxylating) (3OAS6M8), EC 2.3.1.41
   6-methyl-octanoyl-ACP + H+ + Malonyl-[acyl-carrier protein] -> 8-methyl-3-oxo-decanoyl-ACP + acyl carrier protein + CO2  (cytosol)
   Genes: BLS20_RS06900 and BLS20_RS07085
   MetaNetX MNXR47556

50. 8-methyl-3-oxo-decanoyl-ACPNADP+ oxidoreductase (3OAR8M10), EC 1.1.1.100
   8-methyl-3-oxo-decanoyl-ACP + H+ + NADPH <-> 8-methyl-3-hydroxy-decanoyl-ACP + NADP+  (cytosol)
   Genes: BLS20_RS12430 or BLS20_RS07090 or BLS20_RS08130 or BLS20_RS05725
   MetaNetX MNXR27642

51. 8-methyl-3-hydroxy-decanoyl-ACP hydro-lyase (3HAD8M10), EC 4.2.1.59
   8-methyl-3-hydroxy-decanoyl-ACP -> 8-methyl-trans-dec-2-enoyl-ACP + H2O  (cytosol)
   MetaNetX MNXR27643

52. 8-methyl-trans-dec-2-enoyl-ACPNAD+ oxidoreductase (A-specific) (EAR8M10x), EC 1.3.1.9
   8-methyl-trans-dec-2-enoyl-ACP + H+ + NADH -> 8-methyl-decanoyl-ACP + NAD+  (cytosol)
   MetaNetX MNXR27709

53. 8-methyl-decanoyl-ACPmalonyl-[acyl-carrier-protein] C-acyltransferase (decarboxylating) (3OAS8M10), EC 2.3.1.41
   8-methyl-decanoyl-ACP + H+ + Malonyl-[acyl-carrier protein] -> 10-methyl-3-oxo-dodecanoyl-ACP + acyl carrier protein + CO2  (cytosol)
   Genes: BLS20_RS07085 and BLS20_RS06900
   MetaNetX MNXR47557

54. 10-methyl-3-oxo-dodecanoyl-ACPNADP+ oxidoreductase (3OAR10M12), EC 1.1.1.100
   10-methyl-3-oxo-dodecanoyl-ACP + H+ + NADPH <-> 10-methyl-3-hydroxy-dodecanoyl-ACP + NADP+  (cytosol)
   Genes: BLS20_RS05725 or BLS20_RS07090 or BLS20_RS12430 or BLS20_RS08130
   MetaNetX MNXR27646

55. 10-methyl-3-hydroxy-dodecanoyl-ACP hydro-lyase (3HAD10M12), EC 4.2.1.59
   10-methyl-3-hydroxy-dodecanoyl-ACP -> 10-methyl-trans-dodec-2-enoyl-ACP + H2O  (cytosol)
   MetaNetX MNXR27647

56. 10-methyl-trans-dodec-2-enoyl-ACPNAD+ oxidoreductase (A-specific) (EAR10M12x), EC 1.3.1.9
   10-methyl-trans-dodec-2-enoyl-ACP + H+ + NADH -> 10-methyl-dodecanoyl-ACP + NAD+  (cytosol)
   MetaNetX MNXR27710

57. 10-methyl-dodecanoyl-ACPmalonyl-[acyl-carrier-protein] C-acyltransferase (decarboxylating) (3OAS10M12), EC 2.3.1.41
   10-methyl-dodecanoyl-ACP + H+ + Malonyl-[acyl-carrier protein] -> 12-methyl-3-oxo-tetra-decanoyl-ACP + acyl carrier protein + CO2  (cytosol)
   Genes: BLS20_RS06900 and BLS20_RS07085
   MetaNetX MNXR47558

58. 12-methyl-3-oxo-tetra-decanoyl-ACPNADP+ oxidoreductase (3OAR12M14), EC 1.1.1.100
   12-methyl-3-oxo-tetra-decanoyl-ACP + H+ + NADPH <-> 12-methyl-3-hydroxy-tetra-decanoyl-ACP + NADP+  (cytosol)
   Genes: BLS20_RS12430 or BLS20_RS07090 or BLS20_RS08130 or BLS20_RS05725
   MetaNetX MNXR27650

59. 12-methyl-3-hydroxy-tetra-decanoyl-ACP hydro-lyase (3HAD12M14), EC 4.2.1.59
   12-methyl-3-hydroxy-tetra-decanoyl-ACP -> 12-methyl-trans-tetra-dec-2-enoyl-ACP + H2O  (cytosol)
   MetaNetX MNXR27651

60. 12-methyl-trans-tetra-dec-2-enoyl-ACPNAD+ oxidoreductase (A-specific) (EAR12M14x), EC 1.3.1.9
   12-methyl-trans-tetra-dec-2-enoyl-ACP + H+ + NADH -> 12-methyl-tetra-decanoyl-ACP + NAD+  (cytosol)
   MetaNetX MNXR27711

61. 12-methyl-tetra-decanoyl-ACPmalonyl-[acyl-carrier-protein] C-acyltransferase (decarboxylating) (3OAS12M14), EC 2.3.1.41
   12-methyl-tetra-decanoyl-ACP + H+ + Malonyl-[acyl-carrier protein] -> 14-methyl-3-oxo-hexa-decanoyl-ACP + acyl carrier protein + CO2  (cytosol)
   Genes: BLS20_RS06900 and BLS20_RS07085
   MetaNetX MNXR47559

62. 14-methyl-3-oxo-hexa-decanoyl-ACPNADP+ oxidoreductase (3OAR14M16), EC 1.1.1.100
   14-methyl-3-oxo-hexa-decanoyl-ACP + H+ + NADPH <-> 14-methyl-3-hydroxy-hexa-decanoyl-ACP + NADP+  (cytosol)
   Genes: BLS20_RS05725 or BLS20_RS07090 or BLS20_RS12430 or BLS20_RS08130
   MetaNetX MNXR27654

63. 14-methyl-3-hydroxy-hexa-decanoyl-ACP hydro-lyase (3HAD14M16), EC 4.2.1.59
   14-methyl-3-hydroxy-hexa-decanoyl-ACP -> 14-methyl-trans-hexa-dec-2-enoyl-ACP + H2O  (cytosol)
   MetaNetX MNXR27655

64. 14-methyl-trans-hexa-dec-2-enoyl-ACPNAD+ oxidoreductase (A-specific) (EAR14M16x), EC 1.3.1.9
   14-methyl-trans-hexa-dec-2-enoyl-ACP + H+ + NADH -> 14-methyl-hexa-decanoyl-ACP + NAD+  (cytosol)
   MetaNetX MNXR27712

65. 4-methyl-pentanoyl-ACPmalonyl-[acyl-carrier-protein] C-acyltransferase (decarboxylating) (3OAS4M5), EC 2.3.1.41
   4-methyl-pentanoyl-ACP + H+ + Malonyl-[acyl-carrier protein] -> 6-methyl-3-oxo-heptanoyl-ACP + acyl carrier protein + CO2  (cytosol)
   Genes: BLS20_RS06900 and BLS20_RS07085
   MetaNetX MNXR47569

66. 6-methyl-3-oxo-heptanoyl-ACPNADP+ oxidoreductase (3OAR6M7), EC 1.1.1.100
   6-methyl-3-oxo-heptanoyl-ACP + H+ + NADPH <-> 6-methyl-3-hydroxy-heptanoyl-ACP + NADP+  (cytosol)
   Genes: BLS20_RS08130 or BLS20_RS07090 or BLS20_RS12430 or BLS20_RS05725
   MetaNetX MNXR27688

67. 3-oxoacyl-[acyl-carrier-protein] synthase (n-C6:0) (3OAS60), EC 2.3.1.41
   Butyryl-ACP (n-C4:0ACP) + H+ + Malonyl-[acyl-carrier protein] -> 3-Oxohexanoyl-[acyl-carrier protein] + acyl carrier protein + CO2  (cytosol)
   Genes: BLS20_RS06900 and BLS20_RS07085
   MetaNetX MNXR81385

68. 3-oxoacyl-[acyl-carrier-protein] reductase (n-C6:0) (3OAR60), EC 1.1.1.100
   3-Oxohexanoyl-[acyl-carrier protein] + H+ + NADPH <-> (R)-3-Hydroxyhexanoyl-[acyl-carrier protein] + NADP+  (cytosol)
   Genes: BLS20_RS12430 or BLS20_RS07090 or BLS20_RS08130 or BLS20_RS05725
   MetaNetX MNXR68190

69. 6-methyl-heptanoyl-ACPmalonyl-[acyl-carrier-protein] C-acyltransferase (decarboxylating) (3OAS6M7), EC 2.3.1.41
   6-methyl-heptanoyl-ACP + H+ + Malonyl-[acyl-carrier protein] -> 8-methyl-3-oxo-nonanoyl-ACP + acyl carrier protein + CO2  (cytosol)
   Genes: BLS20_RS07085 and BLS20_RS06900
   MetaNetX MNXR47570

70. 8-methyl-3-oxo-nonanoyl-ACPNADP+ oxidoreductase (3OAR8M9), EC 1.1.1.100
   8-methyl-3-oxo-nonanoyl-ACP + H+ + NADPH <-> 8-methyl-3-hydroxy-nonanoyl-ACP + NADP+  (cytosol)
   Genes: BLS20_RS05725 or BLS20_RS08130 or BLS20_RS12430 or BLS20_RS07090
   MetaNetX MNXR27692

71. 3-oxoacyl-[acyl-carrier-protein] synthase (n-C8:0) (3OAS80), EC 2.3.1.41
   H+ + Hexanoyl-ACP (n-C6:0ACP) + Malonyl-[acyl-carrier protein] -> 3-Oxooctanoyl-[acyl-carrier protein] + acyl carrier protein + CO2  (cytosol)
   Genes: BLS20_RS07085 and BLS20_RS06900
   MetaNetX MNXR81386

72. 3-oxoacyl-[acyl-carrier-protein] reductase (n-C8:0) (3OAR80), EC 1.1.1.100
   3-Oxooctanoyl-[acyl-carrier protein] + H+ + NADPH <-> (R)-3-Hydroxyoctanoyl-[acyl-carrier protein] + NADP+  (cytosol)
   Genes: BLS20_RS08130 or BLS20_RS12430 or BLS20_RS07090 or BLS20_RS05725
   MetaNetX MNXR68191

73. 8-methyl-nonanoyl-ACPmalonyl-[acyl-carrier-protein] C-acyltransferase (decarboxylating) (3OAS8M9), EC 2.3.1.41
   8-methyl-nonanoyl-ACP + H+ + Malonyl-[acyl-carrier protein] -> 10-methyl-3-oxo-undecanoyl-ACP + acyl carrier protein + CO2  (cytosol)
   Genes: BLS20_RS07085 and BLS20_RS06900
   MetaNetX MNXR47571

74. 10-methyl-3-oxo-undecanoyl-ACPNADP+ oxidoreductase (3OAR10M11), EC 1.1.1.100
   10-methyl-3-oxo-undecanoyl-ACP + H+ + NADPH <-> 10-methyl-3-hydroxy-undecanoyl-ACP + NADP+  (cytosol)
   Genes: BLS20_RS05725 or BLS20_RS08130 or BLS20_RS12430 or BLS20_RS07090
   MetaNetX MNXR27696

75. 3-hydroxyacyl-CoA ((R)-3-hydroxybutanoyl-CoA) (ECOAH1R), EC 4.2.1.55
   (R)-3-hydroxybutanoyl-CoA(4-) <-> crotonoyl-CoA(4-) + H2O  (cytosol)
   Genes: BLS20_RS06425
   MetaNetX MNXR154

76. 3-hydroxyacyl-CoA dehydratase (3-hydroxybutanoyl-CoA) (ECOAH1), EC 4.2.1.17
   (S)-3-hydroxybutanoyl-CoA(4-) <-> crotonoyl-CoA(4-) + H2O  (cytosol)
   MetaNetX MNXR1863

77. Fatty-Acid- Coenzyme A Ligase (Tetradecanoate) (FACOAL140i), EC 6.2.1.3
   ATP + CoA + tetradecanoate (n-C14:0) -> AMP + Diphosphate + Tetradecanoyl-CoA (n-C14:0CoA)  (cytosol)
   Genes: BLS20_RS05795 or BLS20_RS03780

78. C160 Fatty Acid Activation (FACOAL160i), EC 6.2.1.3
   ATP + CoA + Hexadecanoate (n-C16:0) -> AMP + Palmitoyl-CoA (n-C16:0CoA) + Diphosphate  (cytosol)
   Genes: BLS20_RS05795 or BLS20_RS03780

79. Fatty-Acid- Coenzyme A Ligase (Hexadecenoate) (FACOAL161)
   ATP + CoA + Hexadecenoate (n-C16:1) <-> AMP + Hexadecenoyl-CoA (n-C16:1CoA) + Diphosphate  (cytosol)
   Genes: BLS20_RS05795 or BLS20_RS03780
   MetaNetX MNXR99156

80. C180 Fatty Acid Activation (FACOAL180i), EC 6.2.1.3
   ATP + CoA + octadecanoate (n-C18:0) -> AMP + Diphosphate + Stearoyl-CoA (n-C18:0CoA)  (cytosol)
   Genes: BLS20_RS05795 or BLS20_RS03780

81. C181 Fatty Acid Activation (FACOAL181i), EC 6.2.1.3
   ATP + CoA + octadecenoate (n-C18:1) -> AMP + Octadecenoyl-CoA (n-C18:1CoA) + Diphosphate  (cytosol)
   Genes: BLS20_RS05795 or BLS20_RS03780

82. fatty-acid--CoA ligase (ANTEISO15) (FACOALAI15), EC 6.2.1.3
   ATP + CoA + Fatty acid (Anteiso-C15:0) <-> fa4coa,Anteiso-C15:0 CoA Anteisopentadecanoyl-CoA + AMP + Diphosphate  (cytosol)
   Genes: BLS20_RS03780 or BLS20_RS05795
   MetaNetX MNXR27602

83. fatty-acid--CoA ligase (ANTEISO17) (FACOALAI17), EC 6.2.1.3
   ATP + CoA + Fatty acid (Anteiso-C17:0) <-> fa12coa,Anteiso-C17:0 CoA Anteisoheptadecanoyl-CoA + AMP + Diphosphate  (cytosol)
   Genes: BLS20_RS05795 or BLS20_RS03780
   MetaNetX MNXR27605

84. fatty-acid--CoA ligase (ISO14) (FACOALI14), EC 6.2.1.3
   ATP + CoA + Fatty acid (Iso-C14:0) <-> AMP + fa1coa,Iso-C14:0 CoA Isotetradecanoyl-CoA + Diphosphate  (cytosol)
   Genes: BLS20_RS03780 or BLS20_RS05795
   MetaNetX MNXR27601

85. fatty-acid--CoA ligase (ISO15) (FACOALI15), EC 6.2.1.3
   ATP + CoA + Fatty acid (Iso-C15:0) <-> AMP + fa3coa,Iso-C15:0 CoA Isopentadecanoyl-CoA + Diphosphate  (cytosol)
   Genes: BLS20_RS03780 or BLS20_RS05795
   MetaNetX MNXR27603

86. fatty-acid--CoA ligase (ISO16) (FACOALI16), EC 6.2.1.3
   ATP + CoA + Fatty acid (iso-C16:0) <-> AMP + fa6coa,Iso-C16:0 CoA Isohexadecanoyl-CoA + Diphosphate  (cytosol)
   Genes: BLS20_RS03780 or BLS20_RS05795
   MetaNetX MNXR27604

87. fatty-acid--CoA ligase (ISO17) (FACOALI17), EC 6.2.1.3
   ATP + CoA + Fatty acid (Iso-C17:0) <-> AMP + fa11coa, Iso-C17:0 CoA Isoheptadecanoyl-CoA + Diphosphate  (cytosol)
   Genes: BLS20_RS03780 or BLS20_RS05795
   MetaNetX MNXR27606

88. 3-hydroxyacyl-CoA dehydrogenase (acetoacetyl-CoA) (HACD1), EC 1.1.1.35
   Acetoacetyl-CoA + H+ + NADH <-> (S)-3-hydroxybutanoyl-CoA(4-) + NAD+  (cytosol)
   Genes: unknown gene and BLS20_RS06575
   MetaNetX MNXR2899

89. 3-hydroxyacyl-CoA dehydrogenase (3-oxohexanoyl-CoA) (HACD2), EC 1.1.1.35
   3-Oxohexanoyl-CoA + H+ + NADH <-> (S)-3-Hydroxyhexanoyl-CoA + NAD+  (cytosol)
   Genes: BLS20_RS06575 and unknown gene
   MetaNetX MNXR2901

90. 3-hydroxyacyl-CoA dehydrogenase (3-oxooctanoyl-CoA) (HACD3), EC 1.1.1.35
   3-Oxooctanoyl-CoA + H+ + NADH <-> (S)-3-Hydroxyoctanoyl-CoA + NAD+  (cytosol)
   Genes: BLS20_RS06575 and unknown gene
   MetaNetX MNXR2902

91. 3-hydroxyacyl-CoA dehydrogenase (3-oxodecanoyl-CoA) (HACD4), EC 1.1.1.35
   3-Oxodecanoyl-CoA + H+ + NADH <-> (S)-3-Hydroxydecanoyl-CoA + NAD+  (cytosol)
   Genes: BLS20_RS06575 and unknown gene
   MetaNetX MNXR2903

92. 3-hydroxyacyl-CoA dehydrogenase (3-oxododecanoyl-CoA) (HACD5), EC 1.1.1.35
   3-Oxododecanoyl-CoA + H+ + NADH <-> (S)-3-Hydroxydodecanoyl-CoA + NAD+  (cytosol)
   Genes: unknown gene and BLS20_RS06575
   MetaNetX MNXR2904

93. 3-hydroxyacyl-CoA dehydrogenase (3-oxotetradecanoyl-CoA) (HACD6), EC 1.1.1.35
   3-Oxotetradecanoyl-CoA + H+ + NADH <-> (S)-3-Hydroxytetradecanoyl-CoA + NAD+  (cytosol)
   Genes: unknown gene and BLS20_RS06575
   MetaNetX MNXR2905

94. 3-hydroxyacyl-CoA dehydrogenase (3-oxohexadecanoyl-CoA) (HACD7), EC 1.1.1.35
   3-oxopalmitoyl-CoA(4-) + H+ + NADH <-> (S)-3-Hydroxyhexadecanoyl-CoA + NAD+  (cytosol)
   Genes: unknown gene and BLS20_RS06575
   MetaNetX MNXR2906

95. 3-hydroxyacyl-CoA dehydrogenase (2-Methylacetoacetyl-CoA) (HACD9), EC 1.1.1.35
   (2S,3S)-3-hydroxy-2-methylbutanoyl-CoA(4-) + NAD+ <-> 2-methylacetoacetyl-CoA(4-) + H+ + NADH  (cytosol)
   Genes: BLS20_RS06575 and unknown gene
   MetaNetX MNXR2909

96. 3-hydroxyadipyl-CoA dehydrogenase (NADH) (HADPCOADH3), EC 1.1.1.35
   (3S)-3-Hydroxyadipyl-CoA + NAD+ -> H+ + NADH + 3-Oxoadipyl-CoA  (cytosol)
   Genes: unknown gene and BLS20_RS06575
   MetaNetX MNXR60328

97. beta-ketoacyl-ACP synthase (KAS14), EC 2.3.1.41
   Acetyl-ACP + H+ + Malonyl-[acyl-carrier protein] -> acyl carrier protein + Acetoacetyl-ACP + CO2  (cytosol)
   Genes: BLS20_RS06900 and BLS20_RS07085
   MetaNetX MNXR83172

98. 3-oxoacyl-[acyl-carrier-protein] reductase (n-C4:0) (3OAR40), EC 1.1.1.100
   Acetoacetyl-ACP + H+ + NADPH <-> (3R)-3-Hydroxyacyl-[acyl-carrier protein] + NADP+  (cytosol)
   Genes: BLS20_RS05725 or BLS20_RS08130 or BLS20_RS07090 or BLS20_RS12430
   MetaNetX MNXR74285